# Chemokine signaling pathway - Apodemus sylvaticus (European woodmouse)
KEGG pathway asyl04062
Organism: Apodemus sylvaticus (European woodmouse) (Eukaryotes > Animals > Mammals > Rodents)
Derived from the reference map by orthology, which does not show that the pathway is active here.
Class: Organismal Systems > Immune system

[Interactions and regulation (reference wiring, genes placed by orthology)]
* Cxcl6 group (Cxcl6, Cxcl9, Cxcl10, Cxcl11, Cxcl12, Cxcl13, Cxcl16, Cxcl14, Cx3cl1, Ccl1, Ccl5, Ccl17, Ccl19, Ccl20, Ccl21, Ccl22, Ccl24, Ccl25, Ccl28, 127696412 [CXCL1_2_3], 127696433 [PPBP], 127696453 [PF4], 127697291 [XCL], 127693895 [CCL4], 127694598 [CCL6], 127693878 [CCL7], 127693868 [CCL8], 127694599 [CCL9], 127693879 [CCL11], 127680685 [CCL27]) activates Cxcr2 group (Cxcr2, Cxcr3, Cxcr4, Cxcr5, Cxcr6, Xcr1, Cx3cr1, Ccr8, Ccr6, Ccr9, Ccr4, Ccr7, Ccr2, Ccr10, 127691887 [CXCR1], 127688326 [CCR5], 127688329 [CCR1], 127689565 [CCR1], 127688328 [CCR3]) by binding.
* Cxcr2 group activates Jak2/Jak3 and Gnai1/Gnai3/Gnai2.
* Cxcr2 group is linked to 127689275 [GNAQ] (relation type not given).
* Jak2/Jak3 activates Stat1 group (Stat1, Stat2, Stat3, 127695537 [STAT5B]) by phosphorylation.
* Gnai1/Gnai3/Gnai2 inhibits Adcy1 group (Adcy1, Adcy2, Adcy3, Adcy4, Adcy5, Adcy6, Adcy7, Adcy8, Adcy9).
* Gnai1/Gnai3/Gnai2 activates Lyn group (Lyn, Hck, Fgr, Src).
* Gnai1/Gnai3/Gnai2 dissociates from Gnb1 group (Gnb1, Gnb2, Gnb3, Gnb4, Gnb5, Gng2, Gng3, Gng4, Gng5, Gng7, Gng8, Gng10, Gng11, Gng14, Gng12, Gng13, Gngt1, Gngt2, 127686278 [GNG3], 127690213 [GNG4], 127684537 [GNG5], 127689520 [GNG5], 127694007 [GNG5], 127694204 [GNG5], 127696223 [GNG5]).
* Adcy1 group activates Prkaca/Prkacb via 3',5'-Cyclic AMP.
* Gnb1 group activates Prex1, Pik3cd group (Pik3cd, Pik3ca, Pik3cb, Pik3r1, Pik3r2, Pik3r3) and Plcb2 group (Plcb2, Plcb1, Plcb4, Plcb3, Plcg1, Plcg2).
* Pik3cd group indirectly activates Hras group (Hras, Kras, Nras, 127681645 [NRAS]) and Prkcz.
* Pik3cd group activates Akt2/Akt1/Akt3 and Prex1 via Phosphatidylinositol-3,4,5-trisphosphate.
* Pik3cd group activates Itk.
* Pik3cd group activates Ptk2 by phosphorylation.
* Prkcz activates Mapk1/Mapk3.
* Hras group activates Raf1/Braf/127682052 [BRAF].
* Raf1/Braf/127682052 [BRAF] activates Map2k1 by phosphorylation.
* Map2k1 activates Mapk1/Mapk3 by phosphorylation.
* Prex1 activates Rac1/Rac2/Rac3.
* Rac1/Rac2/Rac3 indirectly activates Pak1.
* Akt2/Akt1/Akt3 acts indirectly on Chuk/Ikbkb/Ikbkg (phosphorylation).
* Akt2/Akt1/Akt3 inhibits Gsk3a/Gsk3b and Foxo3 by phosphorylation.
* Chuk/Ikbkb/Ikbkg phosphorylates Nfkbia/Nfkbib.
* Nfkbia/Nfkbib dissociates from Nfkb1/Rela.
* Itk activates Vav3/Vav2/Vav1.
* Vav3/Vav2/Vav1 activates Rac1/Rac2/Rac3 and Rhoa/127678704 [RHOA].
* Vav3/Vav2/Vav1 indirectly activates Cdc42/127680236 [CDC42].
* Cdc42/127680236 [CDC42] activates Pak1, Was and the complex of Pard3 + Prkcz + Tiam1.
* Rhoa/127678704 [RHOA] activates Rock1/Rock2.
* Ptk2 activates Pxn by phosphorylation.
* Ptk2 binds Bcar1.
* Bcar1 binds Crkl/Crk.
* Plcb2 group activates D-myo-Inositol 1,4,5-trisphosphate.
* Plcb2 group activates Prkcb/Prkcd via Diacylglycerol.
* Prkcb/Prkcd indirectly activates Ncf1 and Ptk2b.
* Ptk2b activates the complex of Ptk2 + Crkl/Crk + Bcar1 + Pxn.
* Lyn group activates Shc1 group (Shc1, Shc2, Shc3, Shc4) and Itk.
* Lyn group activates Pik3cd group, the complex of Dock2 + Elmo1, Ptk2b and Ptk2 by phosphorylation.
* Lyn group is linked to Pik3cg/Pik3r5/Pik3r6 (relation type not given).
* Shc1 group binds Grb2.
* Grb2 binds Sos2/Sos1.
* Sos2/Sos1 indirectly activates Hras group.
* Pik3cg/Pik3r5/Pik3r6 is linked to Phosphatidylinositol-3,4,5-trisphosphate (relation type not given).
* Pik3cg/Pik3r5/Pik3r6 is linked to Itk, Ptk2, Hras group and Prkcz (relation type not given).
* The complex of Dock2 + Elmo1 activates Rac1/Rac2/Rac3.
* Ptk2b binds Pxn and Crkl/Crk.
* 127689275 [GNAQ] is linked to Plcb2 group (relation type not given).
* Grk1 group (Grk1, Grk3, Grk2, Grk6, Grk5, Grk4) phosphorylates Cxcr2 group.
* Tiam1 activates Rac1/Rac2/Rac3.
* Arrb1/Arrb2 binds Cxcr2 group.
* Diacylglycerol indirectly activates Rasgrp2.
* Rasgrp2 activates Rap1a/Rap1b.
* Rap1a/Rap1b indirectly activates Cdc42/127680236 [CDC42].
* Calcium cation indirectly activates Rasgrp2.
* Calcium cation activates Prkcb/Prkcd.

[Genes]
* Grk1 (127668836): rhodopsin kinase [K00909; EC 2.7.11.14]
* Grk3 (127673324): (RefSeq) beta-adrenergic receptor kinase 2 isoform X1 [K00910; EC 2.7.11.15]
* Grk2 (127692842): (RefSeq) beta-adrenergic receptor kinase 1 [K00910; EC 2.7.11.15]
* Pik3cd (127681686): phosphatidylinositol-4,5-bisphosphate 3-kinase catalytic subunit alpha/beta/delta [K00922; EC 2.7.1.153]
* Pik3ca (127683433): phosphatidylinositol-4,5-bisphosphate 3-kinase catalytic subunit alpha/beta/delta [K00922; EC 2.7.1.153]
* Pik3cb (127689538): phosphatidylinositol-4,5-bisphosphate 3-kinase catalytic subunit alpha/beta/delta [K00922; EC 2.7.1.153]
* Plcg1 (127686195): phosphatidylinositol phospholipase C, gamma-1 [K01116; EC 3.1.4.11]
* Bad (127691417): Bcl-2-antagonist of cell death [K02158]
* Nfkb1 (127682655): nuclear factor NF-kappa-B p105 subunit [K02580]
* Nfkbib (127672345): NF-kappa-B inhibitor beta [K02581]
* Pik3r1 (127667050): phosphoinositide-3-kinase regulatory subunit alpha/beta/delta [K02649]
* Pik3r2 (127668454): phosphoinositide-3-kinase regulatory subunit alpha/beta/delta [K02649]
* Pik3r3 (127681120): phosphoinositide-3-kinase regulatory subunit alpha/beta/delta [K02649]
* Hras (127694304): (RefSeq) GTPase HRas isoform X1 [K02833]
* Gsk3b (127666198): (RefSeq) glycogen synthase kinase-3 beta isoform X1 [K03083; EC 2.7.11.26]
* Sos2 (127687277): son of sevenless [K03099]
* Sos1 (127687639): son of sevenless [K03099]
* 127691887: C-X-C chemokine receptor type 1 [K04175]
* 127688329: C-C chemokine receptor type 1 [K04176]
* 127689565: C-C chemokine receptor 1-like protein 1 [K04176]
* Ccr2 (127688327): (RefSeq) C-C chemokine receptor type 2 [K04177]
* 127688328: probable C-C chemokine receptor type 3 [K04178]
* Ccr4 (127688441): (RefSeq) C-C chemokine receptor type 4 [K04179]
* 127688326: C-C chemokine receptor type 5 [K04180]
* Ccr6 (127674071): (RefSeq) C-C chemokine receptor type 6 isoform X1 [K04181]
* Ccr7 (127694341): (RefSeq) C-C chemokine receptor type 7 [K04182]
* Ccr8 (127688393): (RefSeq) C-C chemokine receptor type 8 [K04183]
* Ccr9 (127688334): (RefSeq) C-C chemokine receptor type 9 [K04184]
* Ccr10 (127695591): (RefSeq) C-C chemokine receptor type 10 [K04185]
* Cxcr3 (127675190): (RefSeq) C-X-C chemokine receptor type 3 [K04188]
* Cxcr4 (127697481): (RefSeq) C-X-C chemokine receptor type 4 isoform X1 [K04189]
* Cxcr5 (127689171): (RefSeq) C-X-C chemokine receptor type 5 [K04190]
* Cxcr6 (127688332): (RefSeq) C-X-C chemokine receptor type 6 isoform X1 [K04191]
* Cx3cr1 (127688395): (RefSeq) CX3C chemokine receptor 1 [K04192]
* Xcr1 (127688333): (RefSeq) chemokine XC receptor 1 [K04193]
* Pard3 (127671712): partitioning defective protein 3 [K04237]
* Prkaca (127671704): (RefSeq) cAMP-dependent protein kinase catalytic subunit alpha [K04345; EC 2.7.11.11]
* Prkacb (127682569): (RefSeq) cAMP-dependent protein kinase catalytic subunit beta isoform X1 [K04345; EC 2.7.11.11]
* Gng14 (127672173): (RefSeq) putative guanine nucleotide-binding protein G(I)/G(S)/G(O) subunit gamma-14 [K04347]
* Gng12 (127678714): (RefSeq) guanine nucleotide-binding protein G(I)/G(S)/G(O) subunit gamma-12 [K04347]
* Rap1a (127682851): (RefSeq) ras-related protein Rap-1A isoform X1 [K04353]
* Grb2 (127695574): growth factor receptor-bound protein 2 [K04364]
* Braf (127678509): B-Raf proto-oncogene serine/threonine-protein kinase [K04365; EC 2.7.11.1]
* 127682052: B-Raf proto-oncogene serine/threonine-protein kinase [K04365; EC 2.7.11.1]
* Raf1 (127679072): RAF proto-oncogene serine/threonine-protein kinase [K04366; EC 2.7.11.1]
* Map2k1 (127688925): mitogen-activated protein kinase kinase 1 [K04368; EC 2.7.12.2]
* Mapk1 (127665757): (RefSeq) mitogen-activated protein kinase 1 [K04371; EC 2.7.11.24]
* Mapk3 (127696363): (RefSeq) mitogen-activated protein kinase 3 [K04371; EC 2.7.11.24]
* Rac1 (127673107): (RefSeq) ras-related C3 botulinum toxin substrate 1 [K04392]
* 127680236: cell division control protein 42 homolog [K04393]
* Cdc42 (127681499): (RefSeq) cell division control protein 42 homolog isoform X1 [K04393]
* Pak1 (127665772): (RefSeq) LOW QUALITY PROTEIN: serine/threonine-protein kinase PAK 1 [K04409; EC 2.7.11.1]
* Crkl (127665589): C-crk adapter molecule crk [K04438]
* Crk (127693706): C-crk adapter molecule crk [K04438]
* Arrb1 (127665449): beta-arrestin [K04439]
* Arrb2 (127694252): beta-arrestin [K04439]
* Jak2 (127688688): Janus kinase 2 [K04447; EC 2.7.10.2]
* Akt2 (127672764): RAC serine/threonine-protein kinase [K04456; EC 2.7.11.1]
* Akt1 (127686902): RAC serine/threonine-protein kinase [K04456; EC 2.7.11.1]
* Akt3 (127697194): RAC serine/threonine-protein kinase [K04456; EC 2.7.11.1]
* Chuk (127687060): inhibitor of nuclear factor kappa-B kinase subunit alpha [K04467; EC 2.7.11.10]
* 127678704: transforming protein RhoA-like [K04513]
* Rhoa (127688540): (RefSeq) transforming protein RhoA [K04513]
* Rock1 (127698095): (RefSeq) rho-associated protein kinase 1 isoform X1 [K04514; EC 2.7.11.39]
* Gnb1 (127681767): (RefSeq) guanine nucleotide-binding protein G(I)/G(S)/G(T) subunit beta-1 isoform X1 [K04536]
* Gnb2 (127673391): (RefSeq) guanine nucleotide-binding protein G(I)/G(S)/G(T) subunit beta-2 [K04537]
* Gnb4 (127683429): (RefSeq) guanine nucleotide-binding protein subunit beta-4 [K04538]
* Gnb5 (127688806): (RefSeq) guanine nucleotide-binding protein subunit beta-5 [K04539]
* 127686278: guanine nucleotide-binding protein G(I)/G(S)/G(O) subunit gamma-3-like [K04540]
* Gng3 (127690999): (RefSeq) guanine nucleotide-binding protein G(I)/G(S)/G(O) subunit gamma-3 [K04540]
* Gng4 (127665015): (RefSeq) guanine nucleotide-binding protein G(I)/G(S)/G(O) subunit gamma-4 [K04541]
* 127690213: guanine nucleotide-binding protein G(I)/G(S)/G(O) subunit gamma-4-like [K04541]
* Gng5 (127682578): (RefSeq) guanine nucleotide-binding protein G(I)/G(S)/G(O) subunit gamma-5 [K04542]
* 127684537: guanine nucleotide-binding protein G(I)/G(S)/G(O) subunit gamma-5-like [K04542]
* 127689520: guanine nucleotide-binding protein G(I)/G(S)/G(O) subunit gamma-5-like [K04542]
* 127694007: guanine nucleotide-binding protein G(I)/G(S)/G(O) subunit gamma-5-like [K04542]
* 127694204: guanine nucleotide-binding protein G(I)/G(S)/G(O) subunit gamma-5-like [K04542]
* 127696223: guanine nucleotide-binding protein G(I)/G(S)/G(O) subunit gamma-5-like [K04542]
* Gng7 (127670838): (RefSeq) guanine nucleotide-binding protein G(I)/G(S)/G(O) subunit gamma-7 [K04543]
* Gng8 (127684042): (RefSeq) guanine nucleotide-binding protein G(I)/G(S)/G(O) subunit gamma-8 [K04544]
* Gng10 (127680830): (RefSeq) guanine nucleotide-binding protein G(I)/G(S)/G(O) subunit gamma-10 [K04545]
* Gng11 (127678334): (RefSeq) guanine nucleotide-binding protein G(I)/G(S)/G(O) subunit gamma-11 [K04546]
* Gng13 (127694336): (RefSeq) guanine nucleotide-binding protein G(I)/G(S)/G(O) subunit gamma-13 [K04547]
* Gngt1 (127677333): (RefSeq) guanine nucleotide-binding protein G(T) subunit gamma-T1 [K04548]
* Gngt2 (127693607): (RefSeq) guanine nucleotide-binding protein G(I)/G(S)/G(O) subunit gamma-T2 [K04549]
* Gnai1 (127678282): (RefSeq) guanine nucleotide-binding protein G(i) subunit alpha-1 [K04630]
* Gnai3 (127682810): (RefSeq) guanine nucleotide-binding protein G(i) subunit alpha-3 [K04630]
* Gnai2 (127688565): (RefSeq) guanine nucleotide-binding protein G(i) subunit alpha-2 [K04630]
* 127689275: guanine nucleotide-binding protein G(q) subunit alpha [K04634]
* Stat3 (127695139): signal transducer and activator of transcription 3 [K04692]
* Nfkbia (127687319): NF-kappa-B inhibitor alpha [K04734]
* Rela (127692218): transcription factor p65 [K04735]
* Cxcr2 (127692708): (RefSeq) C-X-C chemokine receptor type 2 [K05050]
* 127696453: platelet factor 4 [K05407]
* Cxcl9 (127696357): C-X-C motif chemokine 9 [K05416]
* 127696412: C-X-C motif chemokine 2 [K05505]
* Cxcl6 (127696070): C-X-C motif chemokine 5/6 [K05506]
* 127697291: C motif chemokine [K05507]
* Cx3cl1 (127672008): C-X3-C motif chemokine 1 [K05508]
* 127693878: C-C motif chemokine 7 [K05509]
* 127694598: C-C motif chemokine 6 [K05510]
* Ccl19 (127680688): C-C motif chemokine 19 [K05512]
* Ccl28 (127666650): C-C motif chemokine 28 [K05513]
* Ccl1 (127695413): C-C motif chemokine 1 [K05514]
* Src (127686172): tyrosine-protein kinase Src [K05704; EC 2.7.10.2]
* Ptk2 (127668195): focal adhesion kinase 1 [K05725; EC 2.7.10.2]
* Bcar1 (127671795): breast cancer anti-estrogen resistance 1 [K05726]
* Vav3 (127682783): guanine nucleotide exchange factor VAV [K05730]
* Vav2 (127685118): guanine nucleotide exchange factor VAV [K05730]
* Vav1 (127693030): guanine nucleotide exchange factor VAV [K05730]
* Tiam1 (127665515): T-lymphoma invasion and metastasis-inducing protein 1 [K05731]
* Was (127675114): Wiskott-Aldrich syndrome protein [K05747]
* Pxn (127673031): paxillin [K05760]
* Lyn (127680513): tyrosine-protein kinase Lyn [K05854; EC 2.7.10.2]
* Plcb2 (127685738): phosphatidylinositol phospholipase C, beta [K05858; EC 3.1.4.11]
* Plcb1 (127685966): phosphatidylinositol phospholipase C, beta [K05858; EC 3.1.4.11]
* Plcb4 (127685968): phosphatidylinositol phospholipase C, beta [K05858; EC 3.1.4.11]
* Plcb3 (127691402): phosphatidylinositol phospholipase C, beta [K05858; EC 3.1.4.11]
* Plcg2 (127671978): phosphatidylinositol phospholipase C, gamma-2 [K05859; EC 3.1.4.11]
* Ptk2b (127691379): focal adhesion kinase 2 [K05871; EC 2.7.10.2]
* Prkcd (127690561): novel protein kinase C delta type [K06068; EC 2.7.11.13]
* Shc1 (127683097): SHC-transforming protein 1 [K06279]
* Ikbkb (127668811): inhibitor of nuclear factor kappa-B kinase subunit beta [K07209; EC 2.7.11.10]
* Ikbkg (127675793): inhibitor of nuclear factor kappa-B kinase subunit gamma [K07210]
* Itk (127693709): IL2-inducible T-cell kinase [K07363; EC 2.7.10.2]
* Gnb3 (127679195): (RefSeq) guanine nucleotide-binding protein G(I)/G(S)/G(T) subunit beta-3 [K07825]
* Gng2 (127691709): (RefSeq) guanine nucleotide-binding protein G(I)/G(S)/G(O) subunit gamma-2 [K07826]
* Kras (127679399): (RefSeq) GTPase KRas isoform X1 [K07827]
* 127681645: LOW QUALITY PROTEIN: GTPase NRas-like [K07828]
* Nras (127682882): (RefSeq) GTPase NRas [K07828]
* Rap1b (127671189): (RefSeq) ras-related protein Rap-1b [K07836]
* Rac2 (127667509): (RefSeq) ras-related C3 botulinum toxin substrate 2 [K07860]
* Rac3 (127694194): (RefSeq) ras-related C3 botulinum toxin substrate 3 isoform X1 [K07861]
* Ncf1 (127673077): neutrophil cytosolic factor 1 [K08011]
* Adcy1 (127696442): adenylate cyclase 1 [K08041; EC 4.6.1.1]
* Adcy2 (127666926): adenylate cyclase 2 [K08042; EC 4.6.1.1]
* Adcy3 (127687495): adenylate cyclase 3 [K08043; EC 4.6.1.1]
* Adcy4 (127691508): adenylate cyclase 4 [K08044; EC 4.6.1.1]
* Adcy5 (127665838): adenylate cyclase 5 [K08045; EC 4.6.1.1]
* Adcy6 (127667497): adenylate cyclase 6 [K08046; EC 4.6.1.1]
* Adcy7 (127671874): adenylate cyclase 7 [K08047; EC 4.6.1.1]
* Adcy8 (127668054): adenylate cyclase 8 [K08048; EC 4.6.1.1]
* Adcy9 (127694074): adenylate cyclase 9 [K08049; EC 4.6.1.1]
* Grk6 (127665240): G protein-coupled receptor kinase [K08291; EC 2.7.11.16]
* Grk5 (127685257): G protein-coupled receptor kinase [K08291; EC 2.7.11.16]
* Grk4 (127695891): G protein-coupled receptor kinase [K08291; EC 2.7.11.16]
* Gsk3a (127673344): glycogen synthase kinase 3 alpha [K08822; EC 2.7.11.26]
* Fgr (127681402): tyrosine-protein kinase Fgr [K08891; EC 2.7.10.2]
* Hck (127686085): hemopoietic cell kinase [K08893; EC 2.7.10.2]
* Foxo3 (127669470): forkhead box protein O3 [K09408]
* 127696433: platelet basic protein [K10029]
* Cxcl12 (127679095): C-X-C motif chemokine 12 [K10031]
* Cxcl13 (127696467): C-X-C motif chemokine 13 [K10032]
* Cxcl14 (127664669): C-X-C motif chemokine 14 [K10033]
* Cxcl16 (127694291): C-X-C motif chemokine 16 [K10035]
* Jak3 (127668886): Janus kinase 3 [K11218; EC 2.7.10.2]
* Stat1 (127692149): signal transducer and activator of transcription 1 [K11220]
* Stat2 (127670456): signal transducer and activator of transcription 2 [K11221]
* 127695537: signal transducer and activator of transcription 5B [K11224]
* Rasgrp2 (127691506): RAS guanyl-releasing protein 2 [K12361]
* Prex1 (127686272): phosphatidylinositol-3,4,5-trisphosphate-dependent Rac exchanger 1 protein [K12365]
* Elmo1 (127664375): engulfment and cell motility protein 1 [K12366]
* Dock2 (127693749): dedicator of cytokinesis protein 2 [K12367]
* Ccl5 (127695510): C-C motif chemokine 5 [K12499]
* Cxcl10 (127695916): C-X-C motif chemokine 10 [K12671]
* Cxcl11 (127695915): C-X-C motif chemokine 11 [K12672]
* 127693895: C-C motif chemokine 4 [K12964]
* Ccl25 (127672944): C-C motif chemokine 25 [K13072]
* Ccl20 (127693024): C-C motif chemokine 20 [K14625]
* Ccl21 (127680686): C-C motif chemokine 21 [K16062]
* 127693868: C-C motif chemokine 8 [K16596]
* 127693879: C-C motif chemokine 11 [K16597]
* 127680685: C-C motif chemokine 27 [K16598]
* Rock2 (127687452): (RefSeq) rho-associated protein kinase 2 [K17388; EC 2.7.11.39]
* Shc2 (127671027): SHC-transforming protein 2 [K17447]
* Shc3 (127664792): SHC-transforming protein 3 [K17448]
* Shc4 (127685843): SHC-transforming protein 4 [K17449]
* Prkcz (127681765): atypical protein kinase C zeta type [K18952; EC 2.7.11.13]
* Prkcb (127696960): classical protein kinase C beta type [K19662; EC 2.7.11.13]
* Ccl17 (127671826): C-C motif chemokine 17 [K21083]
* Ccl22 (127672013): C-C motif chemokine 22 [K21095]
* Ccl24 (127672610): C-C motif chemokine 24 [K21097]
* Pik3cg (127687394): phosphatidylinositol-4,5-bisphosphate 3-kinase catalytic subunit gamma [K21289; EC 2.7.1.153]
* Pik3r5 (127693348): phosphoinositide-3-kinase regulatory subunit 5/6 [K21290]
* Pik3r6 (127694303): phosphoinositide-3-kinase regulatory subunit 5/6 [K21290]
* 127694599: C-C motif chemokine 9 [K22671]
